# Protein modification > glycosylation > O-linked glycosylation > hydroxyproline O-linked glycosylation

Organism: Avicennia marina
Source: MapMan bin assignment (PLAZA 5.0)

Protein modification > glycosylation > O-linked glycosylation > hydroxyproline O-linked glycosylation > hydroxyproline-O-arabinosyltransferase (HPAT) (6):
MSTRG.11597 MSTRG.1734 MSTRG.18460 MSTRG.20513 MSTRG.21347 MSTRG.5069

Protein modification > glycosylation > O-linked glycosylation > hydroxyproline O-linked glycosylation > hydroxyproline-O-galactosyltransferase (HPGT) (3):
MSTRG.27053, MSTRG.1730, MSTRG.1826

Protein modification > glycosylation > O-linked glycosylation > hydroxyproline O-linked glycosylation > arabinosyltransferase (XEG113) (1):
- MSTRG.25746

Protein modification > glycosylation > O-linked glycosylation > hydroxyproline O-linked glycosylation > arabinosyltransferase (RRA) (3):
MSTRG.25156, MSTRG.20104, MSTRG.24299

Protein modification > glycosylation > O-linked glycosylation > hydroxyproline O-linked glycosylation > hydroxyproline-O-galactosyltransferase (GALT) (6):
MSTRG.11409 MSTRG.16271 MSTRG.23066 MSTRG.656 MSTRG.7842 MSTRG.9652

Identifier: 18.1.2.1
Parent bin: Protein modification > glycosylation > O-linked glycosylation
Child terms with annotated genes: Protein modification > glycosylation > O-linked glycosylation > hydroxyproline O-linked glycosylation > hydroxyproline-O-arabinosyltransferase (HPAT) (6); Protein modification > glycosylation > O-linked glycosylation > hydroxyproline O-linked glycosylation > hydroxyproline-O-galactosyltransferase (HPGT) (3); Protein modification > glycosylation > O-linked glycosylation > hydroxyproline O-linked glycosylation > arabinosyltransferase (XEG113) (1); Protein modification > glycosylation > O-linked glycosylation > hydroxyproline O-linked glycosylation > arabinosyltransferase (RRA) (3); Protein modification > glycosylation > O-linked glycosylation > hydroxyproline O-linked glycosylation > hydroxyproline-O-galactosyltransferase (GALT) (6)
